One subsystem of AGORA2 Auritidibacter ignavus IMMIB L 1656, a genome-scale metabolic model of Auritidibacter ignavus IMMIB L 1656, version 2.01: 13 reactions and 9 genes.

reaction | equation | compartment | EC | gene rule | PMID
L-aspartate oxidase | L-aspartate + Fumarate → proton + Iminoaspartate + Succinate | cytosol | 1.4.3.16 | - | -
quinolinate synthase | Dihydroxyacetone phosphate + Iminoaspartate → 2 Water + hydrogenphosphate + quinolinate(2-) | cytosol | 4.1.99.- | Auritidibacter_ignavus_IMMIB_L_1656__.RAST.CDS.2433 | -
Nicotinate-Nucleotide Diphosphorylase (Carboxylating) | 2 proton + 5-Phospho-alpha-D-ribose 1-diphosphate + quinolinate(2-) → Carbon dioxide + Nicotinate D-ribonucleotide + Diphosphate | cytosol | 2.4.2.19 | Auritidibacter_ignavus_IMMIB_L_1656__.RAST.CDS.2432 | -
Nicotinate-Nucleotide Adenylyltransferase | ATP + proton + Nicotinate D-ribonucleotide → Deamino-NAD+ + Diphosphate | cytosol | 2.7.7.1, 2.7.7.18 | Auritidibacter_ignavus_IMMIB_L_1656__.RAST.CDS.7 | -
NAD synthase (nh3) | ATP + Deamino-NAD+ + Ammonium → AMP + proton + Nicotinamide adenine dinucleotide + Diphosphate | cytosol | 6.3.1.5, 6.3.5.1 | Auritidibacter_ignavus_IMMIB_L_1656__.RAST.CDS.972 | -
Nicotinate-nucleotide dimethylbenzimidazole phosphoribosyltransferase | 5,6-Dimethylbenzimidazole + Nicotinate D-ribonucleotide → N1-(5-Phospho-alpha-D-ribosyl)-5,6-dimethylbenzimidazole + proton + Nicotinate | cytosol | 2.4.2.21 | - | -
NAPRTase | proton + Nicotinate + 5-Phospho-alpha-D-ribose 1-diphosphate → Nicotinate D-ribonucleotide + Diphosphate | cytosol | 2.4.2.11 | Auritidibacter_ignavus_IMMIB_L_1656__.RAST.CDS.164 | -
Nicotinate D-Ribonucleotide Phosphohydrolase | Water + Nicotinate D-ribonucleotide → Nicotinate D-ribonucleoside + hydrogenphosphate | cytosol | 3.1.3.-, 3.1.3.5 | Auritidibacter_ignavus_IMMIB_L_1656__.RAST.CDS.1679 | -
nucleotide phosphatase | proton + Nicotinate + alpha-D-Ribose 1-phosphate ⇌ Nicotinate D-ribonucleoside + hydrogenphosphate | cytosol | 2.4.2.1 | Auritidibacter_ignavus_IMMIB_L_1656__.RAST.CDS.1489 | -
NAD Kinase | ATP + Nicotinamide adenine dinucleotide → ADP + proton + Nicotinamide adenine dinucleotide phosphate | cytosol | 2.7.1.23 | Auritidibacter_ignavus_IMMIB_L_1656__.RAST.CDS.1835 | -
NAD kinase (dTTP) | dTTP + Nicotinamide adenine dinucleotide → dTDP + proton + Nicotinamide adenine dinucleotide phosphate | cytosol | 2.7.1.23 | Auritidibacter_ignavus_IMMIB_L_1656__.RAST.CDS.1835 | -
Purine-Nucleoside Phosphorylase | hydrogenphosphate + N-Ribosylnicotinamide ⇌ proton + Nicotinamide + alpha-D-Ribose 1-phosphate | cytosol | 2.4.2.-, 2.4.2.1 | Auritidibacter_ignavus_IMMIB_L_1656__.RAST.CDS.1489 | -
nicotinamidase | Water + Nicotinamide → Nicotinate + Ammonium | cytosol | 3.5.1.19 | Auritidibacter_ignavus_IMMIB_L_1656__.RAST.CDS.165 | -

Subsystem: NAD metabolism